Coenzyme metabolism > chlorophyll metabolism > chlorophyll catabolism > chlorophyllase (CLH)
Daucus carota, MapMan bin assignment (PLAZA 5.0)

Identifier: 7.13.2.1
Parent bin: Coenzyme metabolism > chlorophyll metabolism > chlorophyll catabolism

Genes assigned to this bin (2):
- DCAR_024190
- DCAR_005858
